Organism: Punica granatum
Source: MapMan bin assignment (PLAZA 5.0)

Genes assigned to this bin (1):
- PGR042G0728

MapMan bin: RNA processing > RNA modification > tRNA methylation > TRM11-TRM112 tRNA guanosine-methyltransferase complex > component TRM112
Identifier: 16.5.7.5.2
Parent bin: RNA processing > RNA modification > tRNA methylation > TRM11-TRM112 tRNA guanosine-methyltransferase complex
